Organism: Cytobacillus kochii. Proteins placed by automatic annotation (unreviewed entries).

Sub-pathway: NH(3) and pyruvate from L-alanine
Step 1 of 1: alanine dehydrogenase (EC 1.4.1.1). Genes: ald (CKF48_14935, A0A248TK09)
  L-alanine + NAD(+) + H2O = pyruvate + NH4(+) + NADH + H(+) [RHEA:18405]

Pathway: L-alanine degradation via dehydrogenase pathway (amino-acid degradation) in Cytobacillus kochii.
